costunolide biosynthesis

Organism: Amaranthus hypochondriacus
Source: AhypochondriacusCyc enzyme list, placed on PMN pathways by enzyme name (computationally predicted pathway/genome database)

Reaction steps:
1. (2E,6E)-farnesyl diphosphate => (+)-(R)-germacrene-A + diphosphate (EC 4.2.3.23; RXN-11527)
   no enzyme is linked to this step in the database
2. (+)-(R)-germacrene-A + dioxygen + a reduced [NADPH-hemoprotein reductase] => germacra-1(10),4,11(13)-trien-12-ol + H2O + an oxidized [NADPH-hemoprotein reductase] (RXN-8962)
   enzyme: germacrene A oxidase, encoded by AH015563
3. germacra-1(10),4,11(13)-trien-12-ol + a reduced [NADPH-hemoprotein reductase] + dioxygen => germacra-1(10),4,11(13)-trien-12-al + an oxidized [NADPH-hemoprotein reductase] + 2 H2O (RXN-8969)
   enzyme: germacrene A oxidase, encoded by AH015563
4. germacra-1(10),4,11(13)-trien-12-al + dioxygen + a reduced [NADPH-hemoprotein reductase] => germacrene acid + an oxidized [NADPH-hemoprotein reductase] + H2O + H+ (RXN-8970)
   enzyme: germacrene A oxidase, encoded by AH015563
5. germacrene acid + a reduced [NADPH-hemoprotein reductase] + dioxygen => 6α-hydroxy-germacra-1(10),4,11(13)-trien-12-oate + an oxidized [NADPH-hemoprotein reductase] + H2O (RXN-15458)
   no enzyme is linked to this step in the database
6. 6α-hydroxy-germacra-1(10),4,11(13)-trien-12-oate + H+ => costunolide + H2O (RXN-15459; spontaneous)
7. germacrene acid + a reduced [NADPH-hemoprotein reductase] + dioxygen => 8α-hydroxy-germacra-1(10),4,11(13)-trien-12-oate + an oxidized [NADPH-hemoprotein reductase] + H2O (RXN-20049)
   no enzyme is linked to this step in the database
   follows step 4
8. 8α-hydroxy-germacra-1(10),4,11(13)-trien-12-oate + H+ => 8-epi-inunolide + H2O (RXN-20050; spontaneous)
9. germacrene acid + a reduced [NADPH-hemoprotein reductase] + dioxygen => 8β-hydroxy-germacra-1(10),4,11(13)-trien-12-oate + an oxidized [NADPH-hemoprotein reductase] + H2O (EC 1.14.14.168; RXN-15460)
   no enzyme is linked to this step in the database
   follows step 4
10. 8β-hydroxy-germacra-1(10),4,11(13)-trien-12-oate + H+ => inunolide + H2O (RXN-20055)
   no enzyme is linked to this step in the database

Genes (1): AH015563

Identifier: PWY-6540
Pathway class: Sesquiterpene Lactone Biosynthesis
Expected taxonomic range: Viridiplantae; cellular organisms
Expected taxonomic range: Viridiplantae; cellular organisms
References: PMID 12127586, 12011356, 11299372, 20351109

Summary (from the reference record of this pathway):
Chicory roots contain a number of bitter-tasting compounds called sesquiterpene lactones which are postulated to originate from a common germacranolide, (+)-costunolide. Sesquiterpenoid lactones are a major class of plant secondary metabolites mainly found in Asteraceae. The sesquiterpene lactones in chicory act as antifeedants towards insects and also suspected to act as antifungal and antibacterial agents. Several thousand sesquiterpenoid lactones are known, all of them contain either guaiane, eudesmane, or a germacrane structure of which (+)-costunolide is structurally the simplest and is generally accepted as the parent compound of guaianolides, eudesmanolides, or germacranolides [PMID 12011356]. Cichorium intybus roots are baked, ground and used as a coffee additive or substitute during times of coffee unavailability. Chicory leaves are used in Mediterranean cuisine, known as Belgium endive or French endive. Most of the enzymatic steps of costunolide biosynthesis I have been experimentally proven, and the cloning of the respective genes are underway [PMID 12011356], [PMID 11299372]. In Chicory the most abundant lactones are guaianolides called lactucin and lactucopicrin. The biosynthesis of lactucin is suggested to occur via the (+)-costunolide pathway. costunolide biosynthesis II pathway differs from costunolide biosynthesis I as three of its steps are catalyzed by the same enzyme namely, germacrene A oxidase (GAO1). This pathway is evolutionarily conserved in the three main subfamilies of Asteraceae as well as the basal phyllogenetic species; Barnadesia spinosa. The authors demonstrated the capacity of GAO1 enzymes to catalyze the non-natural substrate amphordiene to artemisinic acid. The amorphodiene oxidase enzyme showed little activity towards the oxidation of germacrene A, indicating that the ancestral GAO1 retained catalytic plasticity, where as the diverged AMO1 had lost that capacity [PMID 20351109].
